# 676729624 targets

Organism: Sisymbrium irio
Source: PlantRegMap
Method: promoter scan with the factor's binding motif, no further support

Genes with the motif in their promoter (539):
676720978, 676702440, 676760948, 676724558, 676767030, 676723118, 676769106, 676711604, 676732068, 676705832, 676731504, 676775708, 676764530, 676753756, 676758582, 676697492, 676715954, 676711822, 676757262, 676737130, 676711518, 676785152, 676701294, 676711556, 676775678,
676765220, 676711666, 676786916, 676793764, 676744246, 676726152, 676776578, 676768024, 676763268, 676739202, 676782606, 676758630, 676753110, 676751646, 676750208, 676730274, 676760524, 676718852, 676783812, 676732912, 676781724, 676781922, 676766962, 676776294, 676751694,
676745510, 676740358, 676715000, 676701394, 676773770, 676706884, 676783170, 676697944, 676703874, 676769348, 676736014, 676712052, 676790592, 676724556, 676755542, 676743700, 676753812, 676755770, 676734560, 676746358, 676779158, 676750538, 676739996, 676794854, 676722160,
676718308, 676783944, 676705300, 676782124, 676768414, 676776644, 676767462, 676764254, 676783002, 676701364, 676749750, 676793696, 676764942, 676738626, 676745114, 676710586, 676705622, 676770412, 676788246, 676725944, 676723074, 676751012, 676744216, 676764504, 676705438,
676779598, 676729918, 676789718, 676733970, 676743568, 676716742, 676742772, 676792632, 676748104, 676712424, 676719690, 676780498, 676713450, 676731044, 676751692, 676729876, 676751136, 676718404, 676760436, 676753030, 676704496, 676737006, 676695834, 676714054, 676753018,
676769182, 676703416, 676751874, 676783962, 676736538, 676781164, 676794766, 676711316, 676773578, 676704996, 676729920, 676733256, 676761522, 676719880, 676700562, 676737090, 676728924, 676748846, 676751454, 676792212, 676713366, 676763500, 676752572, 676761304, 676771236,
676788838, 676706048, 676708380, 676757768, 676769850, 676700472, 676790810, 676767494, 676786630, 676701562, 676716978, 676734062, 676790386, 676704034, 676744486, 676715408, 676784396, 676718678, 676724608, 676790474, 676719540, 676786918, 676761016, 676758110, 676794554,
676776262, 676703792, 676790100, 676778486, 676746344, 676705448, 676754494, 676718174, 676742138, 676728964, 676701322, 676761862, 676776204, 676785868, 676734860, 676704678, 676781168, 676701954, 676769544, 676739408, 676740756, 676794962, 676794508, 676730032, 676774694,
676794920, 676770920, 676785836, 676748066, 676750560, 676779430, 676782940, 676759176, 676753020, 676747740, 676737442, 676790630, 676765222, 676789880, 676736482, 676749318, 676792716, 676742024, 676704852, 676762818, 676759998, 676775622, 676785806, 676766818, 676740472,
676712192, 676738920, 676794764, 676785574, 676704342, 676757902, 676744434, 676734130, 676734638, 676783810, 676705212, 676735258, 676744794, 676772750, 676789170, 676707266, 676719390, 676746134, 676774742, 676703632, 676777810, 676761242, 676704830, 676703052, 676772330,
676722938, 676698088, 676763442, 676786628, 676765930, 676776810, 676727750, 676700738, 676786874, 676710956, 676733252, 676713058, 676780390, 676753684, 676755764, 676723430, 676769294, 676734422, 676725270, 676770954, 676787202, 676710358, 676790442, 676699618, 676717258,
676758256, 676750970, 676774478, 676779170, 676792106, 676729922, 676725200, 676742824, 676762102, 676750524, 676721126, 676732630, 676785866, 676751852, 676696798, 676777332, 676717660, 676793912, 676696352, 676725682, 676791292, 676706342, 676728734, 676778974, 676778820,
676703862, 676764986, 676710958, 676734702, 676793556, 676736396, 676702078, 676757568, 676735390, 676706834, 676777900, 676793400, 676768772, 676705962, 676715488, 676777528, 676787102, 676760318, 676720754, 676769570, 676742526, 676710166, 676786976, 676706092, 676780446,
676756912, 676770582, 676745482, 676788194, 676726556, 676714260, 676786094, 676734178, 676793264, 676749422, 676753732, 676716130, 676777290, 676719636, 676768630, 676702312, 676732842, 676721828, 676730166, 676714262, 676713232, 676753906, 676727768, 676715688, 676721238,
676740004, 676791654, 676731396, 676749578, 676787520, 676761606, 676794244, 676702652, 676719648, 676747616, 676770434, 676787898, 676716626, 676698612, 676777324, 676772512, 676762422, 676780526, 676757490, 676719812, 676792288, 676774436, 676783952, 676775510, 676761220,
676718468, 676741986, 676765424, 676745986, 676705324, 676791240, 676698084, 676734060, 676794076, 676697606, 676781752, 676787290, 676793222, 676792042, 676723920, 676707010, 676724086, 676791710, 676709434, 676777018, 676755512, 676778024, 676740754, 676753462, 676710468,
676711064, 676778292, 676772508, 676707894, 676747896, 676769456, 676716128, 676720656, 676792156, 676794092, 676752778, 676767590, 676753254, 676775040, 676704858, 676757802, 676780016, 676788578, 676769704, 676760894, 676735026, 676732140, 676786250, 676704856, 676741854,
676743518, 676782660, 676762172, 676750910, 676791572, 676781570, 676781134, 676755578, 676794642, 676747776, 676756598, 676778936, 676769172, 676733144, 676787126, 676725162, 676778190, 676712020, 676785582, 676768210, 676715312, 676724014, 676747836, 676712844, 676777158,
676721512, 676754492, 676734338, 676761302, 676705152, 676752140, 676703256, 676714316, 676788380, 676748658, 676700798, 676763304, 676726766, 676790898, 676767628, 676707340, 676697716, 676770956, 676745162, 676718498, 676730178, 676769700, 676707646, 676718146, 676791708,
676741960, 676702364, 676711010, 676731394, 676709074, 676757006, 676702238, 676712818, 676737602, 676708172, 676771456, 676720456, 676718990, 676721874, 676779140, 676782008, 676697426, 676723622, 676717114, 676703028, 676755278, 676740362, 676773954, 676726774, 676770388,
676719394, 676739354, 676754996, 676737038, 676784008, 676714264, 676736888, 676704970, 676755808, 676711786, 676727686, 676788172, 676737162, 676700508, 676706056, 676696264, 676698794, 676766300, 676791990, 676749164, 676745282, 676715032, 676747206, 676746586, 676724124,
676722606, 676720048, 676768072, 676698356, 676740360, 676733312, 676755018, 676760324, 676743294, 676786872, 676750664, 676748684, 676736608, 676778414
